Pathway: Sulfur metabolism - Peptoniphilus sp. ING2-D1G
KEGG pathway ped00920
Organism: Peptoniphilus sp. ING2-D1G (Prokaryotes > Bacteria > other Bacillota > Peptoniphilus)
Genes are placed on KEGG's reference pathway by orthology. The organism may not use every step.
Class: Metabolism > Energy metabolism

Reactions
O-Acetyl-L-serine + Hydrogen sulfide => L-Cysteine. O-Acetyl-L-serine + Hydrogen sulfide <=> L-Cysteine + Acetate (R00897, EC 2.5.1.47). Catalysed by cysteine synthase: ING2D1G_1126.
3'-Phosphoadenylyl sulfate => Adenylyl sulfate. 3'-Phosphoadenylyl sulfate + H2O <=> Adenylyl sulfate + Orthophosphate (R00508, EC 3.1.3.7). Catalysed by bifunctional oligoribonuclease and PAP phosphatase NrnA: ING2D1G_0794.
L-Homoserine => O-Succinyl-L-homoserine. Succinyl-CoA + L-Homoserine <=> CoA + O-Succinyl-L-homoserine (R01777, EC 2.3.1.46). Catalysed by homoserine O-succinyltransferase/O-acetyltransferase: metA (ING2D1G_0311).
